Acetyl-CoA biosynthesis in Streptomyces murinus

Class: Metabolic intermediate biosynthesis. Proteins placed by automatic annotation (unreviewed entries).

Sub-pathway: acetyl-CoA from acetate
Step 1 of 2: acetate kinase (EC 2.7.2.1). Genes: ackA (HDA42_005257, A0A7W3NSR6)
  acetate + ATP = acetyl phosphate + ADP [RHEA:11352]
Step 2 of 2: phosphate acetyltransferase (EC 2.3.1.8). Genes: HDA42_005258 (A0A7W3NSU1)
  acetyl-CoA + phosphate = acetyl phosphate + CoA [RHEA:19521]
